Lipoprotein biosynthesis (N-acyl transfer) in Deinococcus gobiensis I-0

Class: Protein modification. Proteins placed by automatic annotation (unreviewed entries).

Member: apolipoprotein N-acyltransferase (EC 2.3.1.269). Genes: lnt (DGo_CA1582, H8GUZ2), lnt (DGo_PC0213, H8H3A8)
  N-terminal S-1,2-diacyl-sn-glyceryl-L-cysteinyl-[lipoprotein] + a glycerophospholipid = N-acyl-S-1,2-diacyl-sn-glyceryl-L-cysteinyl-[lipoprotein] + a 2-acyl-sn-glycero-3-phospholipid + H(+) [RHEA:48228]
